Organism: Oryza sativa Japonica Group
Source: MapMan bin assignment (MapMan store resource 541)

Genes assigned to this bin (3):
- LOC4345942 (pentatricopeptide repeat-containing protein At1g80150, mitochondrial)
- LOC4324129 (small ribosomal subunit protein mS86 (rPPR1))
- LOC4327045 (small ribosomal subunit protein mS78 (rPPR3a))

MapMan bin: Protein biosynthesis > organelle machinery > mitochondrial ribosome biogenesis > small ribosomal subunit proteome > component mS78/mS79
Identifier: 17.6.1.3.29
Parent bin: Protein biosynthesis > organelle machinery > mitochondrial ribosome biogenesis > small ribosomal subunit proteome
